Organism: Pseudosulfitobacter pseudonitzschiae. Proteins placed by automatic annotation (unreviewed entries).

Sub-pathway: phosphatidylglycerol from CDP-diacylglycerol
Step 2 of 2: phosphatidylglycerophosphatase (EC 3.1.3.27). Genes: SUH3_04885 (A0A073IYE2), pgpA (SULPSESMR1_01636, A0A221K0E7)
  a 1,2-diacyl-sn-glycero-3-phospho-(1'-sn-glycero-3'-phosphate) + H2O = a 1,2-diacyl-sn-glycero-3-phospho-(1'-sn-glycerol) + phosphate [RHEA:33751]

Pathway: phosphatidylglycerol biosynthesis (phospholipid metabolism) in Pseudosulfitobacter pseudonitzschiae.
